Homologous recombination - Aspergillus flavus
KEGG pathway afv03440
Organism: Aspergillus flavus (Eukaryotes > Fungi > Ascomycetes > Eurotiomycetes)
Derived from the reference map by orthology, which does not show that the pathway is active here.
Class: Genetic Information Processing > Replication and repair

Homologous recombination (HR) is essential for the accurate repair of DNA double-strand breaks (DSBs), potentially lethal lesions. HR takes place in the late S-G2 phase of the cell cycle and involves the generation of a single-stranded region of DNA, followed by strand invasion, formation of a Holliday junction, DNA synthesis using the intact strand as a template, branch migration and resolution. It is investigated that RecA/Rad51 family proteins play a central role. The breast cancer susceptibility protein Brca2 and the RecQ helicase BLM (Bloom syndrome mutated) are tumor suppressors that maintain genome integrity, at least in part, through HR.

Interactions and regulation (reference wiring, genes placed by orthology):
Key: -> activation, -| inhibition, => induced expression, =| repressed expression, --- binding, -+- dissociation, ..> indirect effect, -/- lost interaction, ... state change.
AFLA_011063 [RAD50] --- AFLA_006815 [MRE11]

Genes:
AFLA_011063: hypothetical protein [K10866; EC 3.6.-.-]
AFLA_006815: hypothetical protein [K10865]
AFLA_009611: hypothetical protein [K04728; EC 2.7.11.1]
AFLA_008874: hypothetical protein [K10881]
AFLA_008571: hypothetical protein [K10958]
AFLA_012886: hypothetical protein [K07466]
AFLA_006848: hypothetical protein [K10739]
AFLA_008867: hypothetical protein [K04482]
AFLA_001281: hypothetical protein [K10875; EC 5.6.2.-]
AFLA_004033: hypothetical protein [K10877; EC 5.6.2.-]
AFLA_011626: hypothetical protein [K02327; EC 2.7.7.7]
AFLA_011601: hypothetical protein [K03504]
AFLA_006578: hypothetical protein [K03505]
AFLA_001389: hypothetical protein [K10901; EC 5.6.2.4]
AFLA_005678: hypothetical protein [K03165; EC 5.6.2.1]
AFLA_002562: hypothetical protein [K08991; EC 3.1.22.-]
AFLA_009673: hypothetical protein [K10882; EC 3.1.22.-]
